# Protein biosynthesis > translation initiation > Pre-Initiation Complex (PIC) module > eIF2 Met-tRNA binding factor activity > eIF2B GDP recycling complex > component *(eIF2B-gamma)

Organism: Solanum tuberosum
Source: MapMan bin assignment (Mercator4 v7, UniTato)

Genes assigned to this bin (1):
- Soltu.DM.11G025080

Identifier: 17.3.1.2.4.3
Parent bin: Protein biosynthesis > translation initiation > Pre-Initiation Complex (PIC) module > eIF2 Met-tRNA binding factor activity > eIF2B GDP recycling complex
